A KEGG organism pathway
Organism: Corynebacterium rouxii (Prokaryotes > Bacteria > Actinomycetota > Corynebacterium)
Projected from a reference pathway through KEGG orthologs, so not all of it need apply to this organism.
Only part of this genome's gene assignments is listed here.

Reactions:
* Cyclohexane-1-carboxylate => trans-4-Hydroxycyclohexanecarboxylate. Cyclohexane-1-carboxylate + 2 Reduced ferredoxin + Oxygen + 2 H+ <=> trans-4-Hydroxycyclohexanecarboxylate + 2 Oxidized ferredoxin + H2O (R13327, EC 1.14.15.40). Catalysed by 3-phenylpropionate/trans-cinnamate dioxygenase ferredoxin reductase component: FRC0190_02111.
* 2-Hydroxymuconate semialdehyde => 2-Hydroxy-2,4-pentadienoate. 2-Hydroxy-2,4-pentadienoate + Formate <=> 2-Hydroxymuconate semialdehyde + H2O (R02604, EC 3.7.1.9). Catalysed by 2-hydroxymuconate-semialdehyde hydrolase: FRC0190_02107.
* 2-Hydroxy-2,4-pentadienoate => 4-Hydroxy-2-oxopentanoate. 2-Hydroxy-2,4-pentadienoate + H2O <=> 4-Hydroxy-2-oxopentanoate (R02601, EC 4.2.1.80). Catalysed by 2-keto-4-pentenoate hydratase: FRC0190_02103.
* 4-Hydroxy-2-oxopentanoate => Acetaldehyde + Pyruvate. Acetaldehyde + Pyruvate <=> 4-Hydroxy-2-oxopentanoate (R00750, EC 4.1.3.39). Catalysed by 4-hydroxy 2-oxovalerate aldolase: FRC0190_02105.
* Acetaldehyde <=> Acetyl-CoA. Acetaldehyde + CoA + NAD+ <=> Acetyl-CoA + NADH + H+ (R00228, EC 1.2.1.10). Catalysed by acetaldehyde dehydrogenase: FRC0190_02104.

The pathway described above: Benzoate degradation - Corynebacterium rouxii
KEGG pathway crf00362
Class: Metabolism > Xenobiotics biodegradation and metabolism
